AGORA2 Bacteroides fragilis ERR2221298: Pyrimidine synthesis
Organism: Bacteroides fragilis ERR2221298
12 reactions and 19 genes.

1. Carbamoyl-Phosphate Synthase (Glutamine-Hydrolysing) (CBPS), EC 6.3.5.5
   2 ATP + L-glutamine + H2O + Bicarbonate -> 2 ADP + Carbamoyl phosphate + L-glutamate + 2 H+ + phosphate  (cytosol)
   Genes: ERR2221298.contigs.RAST.CDS.2068 and (ERR2221298.contigs.RAST.CDS.1237 or ERR2221298.contigs.RAST.CDS.2067)

2. aspartate carbamoyltransferase (ASPCT), EC 2.1.3.2
   L-aspartate + Carbamoyl phosphate -> N-Carbamoyl-L-aspartate + H+ + phosphate  (cytosol)
   Genes: ERR2221298.contigs.RAST.CDS.4326 or ERR2221298.contigs.RAST.CDS.4325

3. Dihydroorotase (DHORTS), EC 3.5.2.3
   (S)-dihydroorotate + H2O <-> N-Carbamoyl-L-aspartate + H+  (cytosol)
   Genes: ERR2221298.contigs.RAST.CDS.3529

4. CTP Synthase (Glutamine) (CTPS2), EC 6.3.4.2
   ATP + L-glutamine + H2O + UTP -> ADP + CTP + L-glutamate + 2 H+ + phosphate  (cytosol)
   Genes: ERR2221298.contigs.RAST.CDS.2032

5. dihydoorotic acid dehydrogenase (quinone8) (DHORD2), EC 1.3.5.2
   (S)-dihydroorotate + Ubiquinone-8 -> Orotate + Ubiquinol-8  (cytosol)
   Genes: (ERR2221298.contigs.RAST.CDS.4473 and ERR2221298.contigs.RAST.CDS.4474) or ERR2221298.contigs.RAST.CDS.4279

6. Orotidine-5-phosphate pyrophosphate phosphoribosyltransferase (OROTPT), EC 2.4.2.10
   Orotate + 5-Phospho-alpha-D-ribose 1-diphosphate -> Orotidine 5-phosphate + Diphosphate  (cytosol)
   Genes: ERR2221298.contigs.RAST.CDS.1865

7. Orotidine-5-Phosphate Decarboxylase (OMPDC), EC 4.1.1.23
   H+ + Orotidine 5-phosphate -> CO2 + UMP  (cytosol)
   Genes: ERR2221298.contigs.RAST.CDS.144

8. dihydroorotic acid (menaquinone-8) (DHORD5), EC 1.3.5.2
   (S)-dihydroorotate + Menaquinone 8 -> Menaquinol 8 + Orotate  (cytosol)
   Genes: (ERR2221298.contigs.RAST.CDS.4473 and ERR2221298.contigs.RAST.CDS.4474) or ERR2221298.contigs.RAST.CDS.4279

9. Uridine Kinase (ATP:Uridine) (URIK1), EC 2.7.1.213, 2.7.1.48
   ATP + Uridine -> ADP + H+ + UMP  (cytosol)
   Genes: ERR2221298.contigs.RAST.CDS.3601 or ERR2221298.contigs.RAST.CDS.432

10. uridine kinase (GTP:Uridine) (URIK2), EC 2.7.1.48
   GTP + Uridine -> GDP + H+ + UMP  (cytosol)
   Genes: ERR2221298.contigs.RAST.CDS.432 or ERR2221298.contigs.RAST.CDS.3601

11. uridine kinase (ITP:Uridine) (URIK3), EC 2.7.1.48
   ITP(3-) + Uridine -> H+ + IDP(3-) + UMP  (cytosol)
   Genes: ERR2221298.contigs.RAST.CDS.432 or ERR2221298.contigs.RAST.CDS.3601

12. yUMP synthetase (YUMPS), EC 4.2.1.70
   alpha-D-Ribose 5-phosphate + uracil <-> H2O + Pseudouridine 5-phosphate  (cytosol)
   Genes: (ERR2221298.contigs.RAST.CDS.160 and ERR2221298.contigs.RAST.CDS.2896) or (ERR2221298.contigs.RAST.CDS.2217 and unknown genes and ERR2221298.contigs.RAST.CDS.1885 and unknown gene and ERR2221298.contigs.RAST.CDS.1220)

Genes: ERR2221298.contigs.RAST.CDS.4326, ERR2221298.contigs.RAST.CDS.4325, ERR2221298.contigs.RAST.CDS.2068, ERR2221298.contigs.RAST.CDS.1237, ERR2221298.contigs.RAST.CDS.2067, ERR2221298.contigs.RAST.CDS.2032, ERR2221298.contigs.RAST.CDS.4473, ERR2221298.contigs.RAST.CDS.4474, ERR2221298.contigs.RAST.CDS.4279, ERR2221298.contigs.RAST.CDS.3529, ERR2221298.contigs.RAST.CDS.144, ERR2221298.contigs.RAST.CDS.1865, ERR2221298.contigs.RAST.CDS.3601, ERR2221298.contigs.RAST.CDS.432, ERR2221298.contigs.RAST.CDS.160, ERR2221298.contigs.RAST.CDS.2896, ERR2221298.contigs.RAST.CDS.2217, ERR2221298.contigs.RAST.CDS.1885, ERR2221298.contigs.RAST.CDS.1220